Organism: Raphanus raphanistrum
Source: PlantRegMap
Method: promoter scan with the factor's binding motif, no further support

Genes with the motif in their promoter (981):
RrC14165_p1, RrC4930_p1, RrC12808_p2, RrC292_p4, RrC20237_p1, RrC8367_p1, RrC1225_p3, RrC2703_p3, RrC10311_p2, RrC3438_p3, RrC8293_p2, RrC561_p2, RrC2304_p1, RrC364_p2, RrC946_p5, RrC17118_p1, RrC619_p5, RrC5078_p1, RrC836_p7, RrC2911_p3, RrC1124_p4, RrC138_p3, RrC95_p2, RrC4678_p1, RrC599_p4,
RrC1664_p4, RrC12155_p2, RrC42107_p1, RrC9133_p2, RrC21986_p1, RrC3143_p3, RrC4601_p3, RrC570_p6, RrC2330_p2, RrC10445_p1, RrC6779_p3, RrC3539_p3, RrC7590_p2, RrC130_p7, RrC271_p2, RrC22990_p2, RrC912_p5, RrC998_p1, RrC1758_p4, RrC2205_p4, RrC11333_p2, RrC1341_p1, RrC4046_p3, RrC1008_p5, RrC3042_p4,
RrC2963_p2, RrC12451_p1, RrC6655_p2, RrC1109_p2, RrC5602_p2, RrC794_p4, RrC12843_p2, RrC348_p4, RrC4520_p1, RrC1611_p1, RrC10603_p1, RrC191_p6, RrC12472_p1, RrC1817_p3, RrC7510_p2, RrC3608_p4, RrC1612_p3, RrC2515_p2, RrC5892_p4, RrC2625_p2, RrC25_p9, RrC8100_p1, RrC9242_p1, RrC1530_p2, RrC12308_p1,
RrC1178_p3, RrC5675_p1, RrC177_p8, RrC2311_p2, RrC1902_p4, RrC2241_p4, RrC932_p4, RrC94_p5, RrC7412_p2, RrC1811_p2, RrC6096_p1, RrC29360_p1, RrC11880_p2, RrC4655_p1, RrC2350_p3, RrC7981_p1, RrC3351_p3, RrC5095_p2, RrC525_p7, RrC4737_p2, RrC989_p3, RrC75_p3, RrC4050_p1, RrC425_p4, RrC3906_p1,
RrC4465_p3, RrC2679_p1, RrC10264_p1, RrC19803_p1, RrC15994_p1, RrC5052_p2, RrC1212_p4, RrC16828_p1, RrC1337_p7, RrC11264_p1, RrC14626_p1, RrC7448_p1, RrC7143_p1, RrC1210_p5, RrC1513_p5, RrC37213_p1, RrC201_p4, RrC16095_p1, RrC5625_p3, RrC5170_p1, RrC1139_p1, RrC187_p1, RrC7300_p1, RrC5957_p2, RrC11723_p2,
RrC1131_p3, RrC46_p13, RrC16550_p2, RrC794_p3, RrC16146_p1, RrC35724_p1, RrC10847_p2, RrC6808_p1, RrC4296_p2, RrC57028_p1, RrC6789_p2, RrC1009_p2, RrC10727_p1, RrC140_p6, RrC2350_p2, RrC10160_p1, RrC9633_p1, RrC998_p2, RrC1365_p5, RrC26567_p1, RrC4143_p1, RrC14_p9, RrC2943_p3, RrC9781_p1, RrC5604_p4,
RrC7747_p1, RrC20379_p2, RrC20174_p1, RrC4674_p1, RrC4457_p4, RrC35854_p1, RrC7460_p3, RrC20109_p1, RrC7590_p3, RrC790_p2, RrC7464_p1, RrC6315_p2, RrC26790_p1, RrC11627_p1, RrC1748_p2, RrC2526_p1, RrC361_p2, RrC21042_p1, RrC23992_p1, RrC1234_p4, RrC29852_p1, RrC24972_p1, RrC876_p3, RrC3839_p1, RrC63_p9,
RrC14841_p1, RrC13752_p1, RrC229_p3, RrC9668_p1, RrC1081_p1, RrC1874_p3, RrC18258_p1, RrC42943_p1, RrC1784_p7, RrC28918_p1, RrC1516_p7, RrC9059_p1, RrC2566_p3, RrC28180_p1, RrC4246_p2, RrC15158_p1, RrC3131_p3, RrC767_p2, RrC2682_p2, RrC821_p1, RrC1521_p4, RrC11342_p1, RrC5984_p2, RrC1962_p2, RrC1614_p3,
RrC1308_p4, RrC1927_p1, RrC15592_p1, RrC1381_p1, RrC38_p7, RrC169_p4, RrC11221_p1, RrC16380_p1, RrC6120_p1, RrC713_p2, RrC29242_p1, RrC11235_p1, RrC2535_p4, RrC14586_p1, RrC6947_p1, RrC5874_p1, RrC1827_p5, RrC5614_p2, RrC1910_p2, RrC9316_p1, RrC3635_p2, RrC95_p10, RrC1841_p5, RrC16310_p1, RrC2497_p2,
RrC132_p3, RrC5665_p1, RrC2334_p2, RrC14388_p1, RrC24878_p1, RrC5318_p1, RrC2205_p3, RrC7000_p2, RrC4184_p2, RrC20286_p1, RrC17284_p1, RrC100_p4, RrC17719_p1, RrC6798_p4, RrC66_p11, RrC11474_p2, RrC15476_p1, RrC2525_p1, RrC11728_p2, RrC922_p4, RrC147_p7, RrC20008_p1, RrC12150_p1, RrC21013_p1, RrC1129_p4,
RrC4078_p1, RrC91_p4, RrC1733_p2, RrC5380_p1, RrC4729_p3, RrC9833_p1, RrC488_p5, RrC54_p5, RrC12283_p2, RrC2059_p3, RrC982_p2, RrC3851_p3, RrC1429_p2, RrC6235_p2, RrC7201_p2, RrC29997_p1, RrC5522_p1, RrC10148_p1, RrC9950_p1, RrC850_p2, RrC13341_p1, RrC789_p8, RrC21418_p1, RrC70_p1, RrC6154_p2,
RrC1259_p1, RrC137_p8, RrC1784_p6, RrC9570_p4, RrC90_p6, RrC2580_p2, RrC21758_p1, RrC1578_p2, RrC3250_p1, RrC1283_p2, RrC8566_p1, RrC14778_p1, RrC754_p3, RrC31099_p1, RrC14255_p1, RrC22159_p1, RrC12761_p2, RrC4149_p2, RrC1660_p1, RrC3986_p1, RrC318_p8, RrC12403_p2, RrC8077_p1, RrC630_p1, RrC121_p3,
RrC234_p1, RrC13874_p1, RrC5840_p1, RrC363_p5, RrC1777_p2, RrC718_p7, RrC809_p2, RrC9563_p1, RrC10618_p1, RrC5121_p1, RrC180_p3, RrC727_p5, RrC4027_p2, RrC10151_p2, RrC8609_p1, RrC629_p2, RrC8970_p1, RrC1041_p4, RrC12849_p2, RrC2982_p1, RrC5047_p4, RrC10612_p1, RrC10756_p1, RrC2686_p2, RrC1759_p1,
RrC30375_p1, RrC9890_p1, RrC49658_p1, RrC4225_p1, RrC2102_p4, RrC1076_p2, RrC2400_p1, RrC7055_p2, RrC9278_p1, RrC16446_p2, RrC13711_p1, RrC56_p5, RrC3479_p2, RrC23_p11, RrC1425_p5, RrC10222_p1, RrC2481_p4, RrC7941_p1, RrC522_p4, RrC5156_p1, RrC1284_p7, RrC7643_p2, RrC35441_p1, RrC17410_p1, RrC23019_p1,
RrC7822_p1, RrC11287_p2, RrC12837_p1, RrC8351_p2, RrC6319_p3, RrC5306_p1, RrC5667_p1, RrC4407_p1, RrC12791_p1, RrC511_p4, RrC9791_p2, RrC1637_p2, RrC4768_p4, RrC208_p7, RrC1407_p1, RrC3902_p2, RrC9351_p2, RrC9232_p1, RrC7312_p2, RrC36810_p1, RrC218_p1, RrC478_p6, RrC1034_p7, RrC8414_p3, RrC1361_p3,
RrC257_p3, RrC1006_p5, RrC16715_p1, RrC7097_p2, RrC31375_p1, RrC602_p4, RrC6420_p1, RrC1982_p5, RrC37883_p1, RrC15340_p1, RrC921_p2, RrC5756_p3, RrC8820_p1, RrC29161_p1, RrC33613_p1, RrC620_p4, RrC2458_p4, RrC298_p4, RrC114_p2, RrC130_p3, RrC28453_p1, RrC4484_p1, RrC2705_p1, RrC11429_p2, RrC2797_p2,
RrC2554_p3, RrC8914_p1, RrC18197_p1, RrC19351_p1, RrC561_p1, RrC16999_p1, RrC6775_p2, RrC676_p5, RrC7983_p2, RrC1337_p6, RrC11221_p2, RrC1249_p1, RrC16501_p1, RrC3901_p3, RrC765_p2, RrC11479_p1, RrC1521_p7, RrC56_p4, RrC4380_p3, RrC1795_p1, RrC66_p5, RrC7659_p1, RrC139_p8, RrC3545_p3, RrC3290_p2,
RrC378_p7, RrC1072_p4, RrC3079_p2, RrC5994_p1, RrC11576_p1, RrC2213_p3, RrC6003_p1, RrC2643_p1, RrC14890_p1, RrC9857_p1, RrC11517_p1, RrC14404_p1, RrC13385_p1, RrC522_p3, RrC6595_p3, RrC17518_p2, RrC3895_p1, RrC6453_p2, RrC3936_p2, RrC231_p5, RrC6428_p1, RrC12009_p1, RrC1822_p1, RrC6114_p4, RrC19605_p1,
RrC108_p1, RrC16209_p1, RrC25886_p1, RrC1186_p2, RrC7325_p2, RrC8095_p2, RrC590_p2, RrC1965_p2, RrC624_p5, RrC1173_p2, RrC11592_p2, RrC3097_p4, RrC5740_p1, RrC378_p6, RrC33943_p1, RrC1831_p3, RrC341_p3, RrC33_p6, RrC4910_p2, RrC8174_p2, RrC12505_p2, RrC313_p13, RrC15901_p2, RrC3334_p2, RrC10328_p1,
RrC4767_p1, RrC12017_p1, RrC2092_p5, RrC1994_p2, RrC11163_p1, RrC12466_p2, RrC5519_p2, RrC4790_p2, RrC9715_p2, RrC765_p1, RrC303_p6, RrC3454_p2, RrC666_p4, RrC1143_p4, RrC98_p4, RrC9822_p1, RrC29922_p1, RrC3883_p1, RrC39320_p1, RrC9083_p1, RrC587_p2, RrC6711_p1, RrC18398_p2, RrC14602_p1, RrC2161_p2,
RrC2356_p2, RrC6595_p2, RrC875_p2, RrC1426_p4, RrC9467_p1, RrC2860_p2, RrC1630_p1, RrC545_p4, RrC2606_p1, RrC3265_p2, RrC3105_p2, RrC2235_p5, RrC322_p8, RrC16505_p1, RrC10651_p1, RrC1656_p1, RrC13608_p1, RrC1754_p3, RrC227_p10, RrC1635_p3, RrC474_p6, RrC307_p11, RrC1201_p5, RrC1392_p1, RrC8174_p1,
RrC1874_p2, RrC15975_p1, RrC13730_p1, RrC3055_p1, RrC700_p1, RrC5783_p2, RrC36246_p1, RrC27695_p1, RrC3348_p3, RrC4058_p4, RrC19606_p1, RrC195_p5, RrC6957_p4, RrC1378_p4, RrC1704_p2, RrC39530_p1, RrC26_p10, RrC13985_p1, RrC6356_p1, RrC4371_p1, RrC7120_p2, RrC9050_p1, RrC330_p4, RrC6729_p1, RrC3438_p2,
RrC1787_p3, RrC11055_p2, RrC4041_p2, RrC9286_p1, RrC3871_p1, RrC4005_p3, RrC10111_p1, RrC4378_p1, RrC46259_p1, RrC2276_p1, RrC1789_p4, RrC29074_p1, RrC8992_p1, RrC18743_p1, RrC17984_p1, RrC1592_p1, RrC7690_p1, RrC7589_p2, RrC1696_p3, RrC3614_p3, RrC7916_p2, RrC18469_p1, RrC12943_p1, RrC2079_p3, RrC5994_p2,
RrC3780_p2, RrC14855_p1, RrC1913_p4, RrC29208_p1, RrC764_p3, RrC14855_p2, RrC1358_p1, RrC731_p2, RrC498_p1, RrC23198_p1, RrC18232_p1, RrC156_p15, RrC4968_p1, RrC4414_p2, RrC388_p2, RrC5283_p2, RrC1603_p2, RrC2300_p5, RrC15266_p1, RrC43363_p1, RrC395_p1, RrC3004_p1, RrC7084_p3, RrC19022_p1, RrC14106_p2,
RrC302_p7, RrC811_p4, RrC563_p7, RrC2823_p1, RrC4283_p1, RrC18084_p1, RrC18315_p2, RrC6611_p1, RrC603_p5, RrC12728_p1, RrC9906_p2, RrC3851_p1, RrC17028_p1, RrC177_p9, RrC16131_p2, RrC3255_p1, RrC339_p4, RrC5356_p2, RrC11536_p1, RrC3949_p1, RrC1914_p1, RrC8258_p1, RrC364_p6, RrC4102_p2, RrC1589_p4,
RrC438_p3, RrC2400_p2, RrC37_p10, RrC31273_p1, RrC1294_p4, RrC4861_p3, RrC4495_p1, RrC2542_p3, RrC2508_p1, RrC10778_p1, RrC2461_p4, RrC692_p4, RrC4866_p2, RrC15478_p2, RrC9521_p1, RrC25178_p1, RrC5801_p2, RrC370_p4, RrC13371_p1, RrC17240_p2, RrC9395_p1, RrC9875_p1, RrC12629_p1, RrC382_p7, RrC4988_p2,
RrC21796_p1, RrC6775_p3, RrC11499_p1, RrC758_p3, RrC404_p5, RrC5287_p2, RrC4474_p4, RrC9054_p2, RrC3014_p1, RrC2486_p3, RrC1055_p2, RrC2051_p1, RrC727_p6, RrC3851_p2, RrC2302_p1, RrC8354_p2, RrC9086_p3, RrC2189_p2, RrC156_p3, RrC2804_p3, RrC1787_p4, RrC5531_p3, RrC15910_p1, RrC193_p7, RrC26051_p1,
RrC39236_p1, RrC3824_p1, RrC13928_p1, RrC4942_p1, RrC325_p6, RrC588_p4, RrC20875_p1, RrC39070_p1, RrC2403_p5, RrC382_p6, RrC575_p4, RrC13651_p1, RrC7337_p1, RrC5751_p1, RrC3664_p3, RrC3317_p4, RrC8807_p1, RrC9618_p1, RrC1578_p1, RrC883_p3, RrC11942_p2, RrC5779_p1, RrC4341_p2, RrC2143_p4, RrC2811_p2,
RrC17915_p1, RrC1344_p3, RrC2021_p2, RrC183_p7, RrC6475_p5, RrC6492_p2, RrC6235_p1, RrC19109_p1, RrC7079_p2, RrC29045_p1, RrC596_p4, RrC7365_p2, RrC863_p4, RrC2677_p2, RrC15322_p1, RrC15445_p1, RrC228_p10, RrC33960_p1, RrC4262_p1, RrC7683_p3, RrC568_p7, RrC1151_p5, RrC2875_p4, RrC7409_p1, RrC6042_p2,
RrC15350_p1, RrC1265_p2, RrC63_p4, RrC13067_p1, RrC2126_p1, RrC946_p6, RrC12070_p1, RrC2225_p1, RrC3296_p3, RrC567_p5, RrC8313_p1, RrC320_p1, RrC8201_p1, RrC5788_p3, RrC1015_p3, RrC4625_p1, RrC2563_p1, RrC6812_p2, RrC3524_p1, RrC22884_p1, RrC1600_p3, RrC3507_p3, RrC6160_p2, RrC417_p5, RrC7750_p2,
RrC346_p4, RrC3186_p1, RrC13692_p1, RrC4011_p1, RrC24668_p1, RrC1362_p5, RrC2008_p6, RrC8463_p1, RrC14200_p1, RrC7057_p2, RrC7767_p1, RrC1957_p2, RrC18814_p1, RrC4911_p2, RrC6691_p3, RrC1034_p8, RrC1616_p2, RrC713_p5, RrC1721_p5, RrC890_p3, RrC2309_p1, RrC5061_p1, RrC19761_p2, RrC196_p8, RrC2130_p4,
RrC262_p9, RrC1260_p1, RrC1153_p3, RrC2649_p3, RrC328_p9, RrC381_p5, RrC27421_p1, RrC23393_p1, RrC2090_p4, RrC1332_p2, RrC9946_p1, RrC9608_p2, RrC3_p7, RrC538_p1, RrC9700_p1, RrC19721_p1, RrC24276_p1, RrC4643_p2, RrC2646_p2, RrC11060_p2, RrC427_p5, RrC1709_p3, RrC2403_p4, RrC9823_p2, RrC6144_p2,
RrC4105_p1, RrC10596_p1, RrC13699_p1, RrC394_p9, RrC1052_p4, RrC936_p5, RrC316_p1, RrC17984_p2, RrC2088_p1, RrC2796_p4, RrC11405_p1, RrC51107_p1, RrC3718_p1, RrC10501_p2, RrC183_p1, RrC5872_p1, RrC7030_p2, RrC6429_p2, RrC3167_p1, RrC15956_p1, RrC3950_p1, RrC4609_p1, RrC10784_p1, RrC1061_p3, RrC4420_p1,
RrC8123_p3, RrC608_p5, RrC11298_p1, RrC4226_p2, RrC9292_p1, RrC3906_p3, RrC19307_p1, RrC1382_p1, RrC8403_p1, RrC4861_p2, RrC29908_p1, RrC7458_p2, RrC8164_p2, RrC745_p3, RrC8545_p1, RrC10591_p1, RrC5274_p1, RrC7410_p1, RrC49116_p1, RrC9874_p1, RrC6829_p3, RrC4584_p2, RrC5546_p1, RrC4043_p2, RrC5238_p1,
RrC746_p2, RrC11642_p1, RrC30_p7, RrC6046_p1, RrC24330_p1, RrC3995_p3, RrC22671_p1, RrC2823_p2, RrC54_p12, RrC2232_p1, RrC795_p4, RrC4760_p2, RrC13483_p1, RrC4216_p1, RrC5319_p1, RrC14727_p1, RrC1936_p4, RrC4166_p3, RrC13500_p2, RrC1063_p1, RrC5253_p2, RrC11857_p1, RrC2632_p2, RrC4209_p2, RrC43360_p1,
RrC17562_p1, RrC100_p6, RrC36118_p1, RrC5253_p3, RrC4524_p2, RrC24881_p1, RrC194_p1, RrC19319_p1, RrC14346_p1, RrC6552_p1, RrC824_p2, RrC375_p5, RrC430_p10, RrC17288_p1, RrC343_p3, RrC208_p8, RrC1168_p1, RrC9522_p3, RrC5517_p2, RrC35523_p1, RrC5465_p2, RrC3100_p2, RrC5279_p2, RrC5019_p1, RrC15493_p1,
RrC8538_p1, RrC1263_p5, RrC6717_p1, RrC38_p5, RrC10419_p1, RrC55_p13, RrC3935_p2, RrC760_p7, RrC2296_p1, RrC16389_p2, RrC7390_p2, RrC3822_p5, RrC6829_p2, RrC2474_p4, RrC67_p2, RrC19156_p1, RrC73_p2, RrC11993_p1, RrC2904_p2, RrC1936_p1, RrC2303_p6, RrC6510_p1, RrC8551_p1, RrC2729_p8, RrC4120_p2,
RrC1316_p4, RrC14625_p1, RrC3605_p1, RrC10723_p1, RrC11222_p1, RrC48_p9, RrC12442_p1, RrC2978_p2, RrC7004_p1, RrC5496_p1, RrC2307_p1, RrC18275_p1, RrC26331_p1, RrC6737_p1, RrC4944_p4, RrC2003_p1, RrC4601_p2, RrC4924_p1, RrC5132_p3, RrC6248_p3, RrC7023_p2, RrC6672_p1, RrC3674_p3, RrC894_p5, RrC8573_p1,
RrC1373_p2, RrC21010_p1, RrC2155_p1, RrC4760_p1, RrC9201_p2, RrC1616_p3, RrC5660_p2, RrC9430_p2, RrC5246_p3, RrC3636_p2, RrC3297_p1, RrC9212_p1, RrC8475_p2, RrC15693_p1, RrC11017_p1, RrC1058_p1, RrC1988_p4, RrC4414_p1, RrC25739_p1, RrC1469_p3, RrC5486_p4, RrC1002_p1, RrC465_p4, RrC1342_p2, RrC7312_p1,
RrC13500_p1, RrC1431_p4, RrC9211_p2, RrC1799_p3, RrC1440_p1, RrC12014_p1

Regulon: RrC7998_p1 targets
